# NAD Salvage (SMP0411145)

Organism: Escherichia coli SE15
Category: Metabolite Pathway / Metabolic
Propagated by homology from SMP0000850

## Reactions among these elements
1. Nicotinic acid + Water + Adenosine triphosphate + Phosphoribosyl pyrophosphate => Phosphate + Adenosine diphosphate + Pyrophosphate + nicotinate β-D-ribonucleotide; enzyme: nicotinate phosphoribosyltransferase, Nicotinate phosphoribosyltransferase
2. Adenosine triphosphate + nicotinate β-D-ribonucleotide <=> Pyrophosphate + Nicotinic acid adenine dinucleotide; enzyme: Nicotinate-nucleotide adenylyltransferase
3. NAD + Water => 2 Hydrogen Ion + Adenosine monophosphate + β-nicotinamide D-ribonucleotide
4. β-nicotinamide D-ribonucleotide + Water => Hydrogen Ion + D-ribofuranose 5-phosphate 	 + Niacinamide
5. β-nicotinamide D-ribonucleotide + Water => Ammonium + nicotinate β-D-ribonucleotide; enzyme: NMN amidohydrolase

## Proteins
Pyrazinamidase/nicotinamidase; NMN amidohydrolase; Nicotinate-nucleotide adenylyltransferase; Transcriptional regulator nadR; Nicotinate phosphoribosyltransferase; NH(3)-dependent NAD(+) synthetase

## Genes in the diagram
pncA, pncC, nadD, nadR, pncB, nadE

## Compounds and other labels in the diagram
Adenosine diphosphate; Adenosine monophosphate; Adenosine triphosphate; Ammonium; D-ribofuranose 5-phosphate 	; Hydrogen Ion; L-Glutamic acid; L-Glutamine; NAD; NADP; Niacinamide; Nicotinamide riboside; nicotinate β-D-ribonucleotide; Nicotinic acid; Nicotinic acid adenine dinucleotide; Phosphate; Phosphoribosyl pyrophosphate; Pyrophosphate; Water; β-nicotinamide D-ribonucleotide

## Description
NAD molecules have a relatively short half-life. NAD can be degraded by enzymes, and the degraded NAD molecule can be recouped by NAD salvage cycles. NAD salvage cycles can be used for recycling degraded NAD products such as nicotinamide and nicotinamide D-ribonucleotide. NAD salvage cycles can also be used for absorption of exogenous NAD+. NAD reacts spontaneously with water resulting in the release of hydrogen ion, AMP and beta-nicotinamide D-ribonucleotide. This enzyme can either interact spontaneously with water resulting in the release of D-ribofuranose 5-phosphate, hydrogen ion and Nacinamide. On the other hand beta-nicotinamide D-ribonucleotide can also react with water through NMN amidohydrolase resulting in ammonium, and Nicotinate beta-D-ribonucleotide. Also it can interact with water spontaneously resulting in the release of phosphate resulting in a Nicotinamide riboside. Niacinamide interacts with water through a nicotinamidase resulting in a release of ammonium and nicotinic acid. Nicotinic acid interacts with water and phosphoribosyl pyrophosphate through an ATP driven nicotinate phosphoribosyltransferase resulting in the release of ADP, pyrophosphate and phosphate and nicotinate beta-D-ribonucleotide. Nicotinamide riboside interacts with an ATP driven NadR DNA-binding transcriptional repressor and NMN adenylyltransferase (Escherichia coli) resulting in a ADP, hydrogen ion and beta-nicotinamide D-ribonucleotide. The latter interacts with ATP and hydrogen ions through NadR DNA-binding transcriptional repressor and NMN adenylyltransferase resulting in pyrophosphate and NAD. Nicotinate beta-D-ribonucleotide is adenylated through the interaction with ATP and a hydrogen ion through a nicotinate-mononucleotide adenylyltransferase resulting in pyrophosphate and Nicotinic acid adenine dinucleotide. Nicotinic acid adenine dinucleotide interacts with L-glutamine and water through an ATP driven NAD synthease, NH3-dependent resulting in AMP, pyrophosphate, hydrogen ion, L-glutamic acid and NAD.

## References
PMID 2670682, PMID 8726014, PMID 9097039, PMID 7476170, PMID 9205837, PMID 9278503, PMID 8905232, PMID 16738553, PMID 7610040, PMID 2211655, PMID 3025172